Organism: Lysobacter concretionis Ko07 = DSM 16239. Proteins placed by automatic annotation (unreviewed entries).

Sub-pathway: thiamine phosphate from 4-amino-2-methyl-5-diphosphomethylpyrimidine and 4-methyl-5-(2-phosphoethyl)-thiazole
Step 1 of 1: thiamine phosphate synthase (EC 2.5.1.3). Genes: thiE (N792_02895, A0A0A0EIZ7)
  2-(2-carboxy-4-methylthiazol-5-yl)ethyl phosphate + 4-amino-2-methyl-5-(diphosphooxymethyl)pyrimidine + 2 H(+) = thiamine phosphate + CO2 + diphosphate [RHEA:47848]
  2-[(2R,5Z)-2-carboxy-4-methylthiazol-5(2H)-ylidene]ethyl phosphate + 4-amino-2-methyl-5-(diphosphooxymethyl)pyrimidine + 2 H(+) = thiamine phosphate + CO2 + diphosphate [RHEA:47844]
  4-methyl-5-(2-phosphooxyethyl)-thiazole + 4-amino-2-methyl-5-(diphosphooxymethyl)pyrimidine + H(+) = thiamine phosphate + diphosphate [RHEA:22328]

Sub-pathway: thiamine diphosphate from thiamine phosphate
Step 1 of 1: thiamine-phosphate kinase (EC 2.7.4.16). Genes: thiL (N792_01865, A0A0A0ERY1)
  thiamine phosphate + ATP = thiamine diphosphate + ADP [RHEA:15913]

Not placed at a step:
Member: phosphomethylpyrimidine synthase (EC 4.1.99.17). Genes: thiC (N792_02800, A0A0A0ELA3)
  5-amino-1-(5-phospho-beta-D-ribosyl)imidazole + S-adenosyl-L-methionine = 4-amino-2-methyl-5-(phosphooxymethyl)pyrimidine + CO + 5'-deoxyadenosine + formate + L-methionine + 3 H(+) [RHEA:24840]
Member: thiazole synthase (EC 2.8.1.10). Genes: thiG (N792_10115, A0A0A0EM83)
  [ThiS sulfur-carrier protein]-C-terminal-Gly-aminoethanethioate + 2-iminoacetate + 1-deoxy-D-xylulose 5-phosphate = [ThiS sulfur-carrier protein]-C-terminal Gly-Gly + 2-[(2R,5Z)-2-carboxy-4-methylthiazol-5(2H)-ylidene]ethyl phosphate + 2 H2O + H(+) [RHEA:26297]
Other members. Genes: N792_09610 (A0A0A0ELM7)

Pathway: thiamine diphosphate biosynthesis (cofactor biosynthesis) in Lysobacter concretionis Ko07 = DSM 16239.
